EMBL GEMs Pseudopedobacter saltans DSM 12145: Pyruvate metabolism
Organism: Pseudopedobacter saltans DSM 12145
7 reactions and 7 genes.
The model file names no subsystems; reactions are grouped by the subsystem or pathway that their identifiers have in BiGG, VMH, KEGG or MetaCyc, so a group may be only a fragment of its pathway.

1. Acetate kinase, EC 2.7.2.15
   Acetate + ATP ⇌ Acetyl phosphate + ADP  (cytosol)
   Genes: WP_013632239.1

2. Acetyl-CoA synthetase, EC 6.2.1.1
   Acetate + ATP + Coenzyme A → Acetyl-CoA + AMP + Diphosphate  (cytosol)
   Genes: WP_013631362.1

3. Succinyl-CoA:acetate CoA transferase, EC 2.8.3.18
   Acetate + Succinyl-CoA ⇌ Acetyl-CoA + Succinate  (cytosol)
   Genes: WP_013632459.1

4. Alcohol dehydrogenase (ethanol), EC 1.1.1.71
   Ethanol + Nicotinamide adenine dinucleotide ⇌ Acetaldehyde + H+ + Nicotinamide adenine dinucleotide - reduced  (cytosol)
   Genes: WP_013631413.1 or WP_013634551.1

5. Aldose reductase (acetol)
   Acetol + H+ + Nicotinamide adenine dinucleotide phosphate - reduced → (S)-Propane-1,2-diol + Nicotinamide adenine dinucleotide phosphate  (cytosol)

6. (S)-Malate:(acceptor) oxidoreductase, EC 1.1.5.4
   Flavin adenine dinucleotide oxidized + L-Malate → Flavin adenine dinucleotide reduced + Oxaloacetate  (cytosol)
   Genes: WP_013633510.1

7. D-lactate dehydrogenase, EC 1.1.1.28
   D-Lactate + Nicotinamide adenine dinucleotide ⇌ H+ + Nicotinamide adenine dinucleotide - reduced + Pyruvate  (cytosol)
   Genes: WP_013634430.1

Genes: WP_013632239.1, WP_013631362.1, WP_013631413.1, WP_013634551.1, WP_013633510.1, WP_013634430.1, WP_013632459.1